# Protein biosynthesis > translation initiation > Pre-Initiation Complex (PIC) module > eIF3 mRNA-to-PIC binding complex > component eIF3h

Organism: Chlamydomonas reinhardtii
Source: MapMan bin assignment (PLAZA 5.0)

Genes assigned to this bin (1):
- CHLRE_16g676314v5 (uncharacterized protein)

Identifier: 17.4.1.3.8
Parent bin: Protein biosynthesis > translation initiation > Pre-Initiation Complex (PIC) module > eIF3 mRNA-to-PIC binding complex
